MAPK signaling pathway - fly - Ailuropoda melanoleuca (giant panda)
KEGG pathway aml04013
Organism: Ailuropoda melanoleuca (giant panda) (Eukaryotes > Animals > Mammals > Carnivora)
The steps and any description are KEGG's general ones. This genome's genes are matched to them by orthology.
Class: Environmental Information Processing > Signal transduction

The mitogen-activated protein kinase (MAPK) signaling cascades that are highly conserved from yeast to mammals use protein phosphorylation to convey signals intracellularly, and play a crucial role in mitosis, apoptosis, motility and metabolism. In fruit fly, three major classes of MAPK pathways have been distinguished with little or no redundancy, including extracellular signal-regulated kinase (ERK) / Rolled, c-Jun N-terminal kinase (JNK) / Bsk, and p38 kinase. Signals from growth factors or mitogens are dominantly transduced by the ERK pathway, whereas the JNK and p38 pathways are activated mostly by environmental stresses. The MAPK signaling cascades are typically linked to regulation of gene expression, because transcription factors are often the targets of regulatory phosphorylation events.

## Interactions and regulation (reference wiring, genes placed by orthology)
SHC3 group (SHC3, SHC4, SHC2, SHC1) activates SOS2/SOS1.
SOS2/SOS1 activates KRAS.
KRAS activates BRAF.
BRAF binds YWHAB/YWHAQ/YWHAZ.
BRAF phosphorylates MAP2K1.
MAP2K1 phosphorylates MAPK1/MAPK3.
MAPK1/MAPK3 inhibits CIC, TLE3 group (TLE3, TLE1, TLE4, TLE6, TLE2, TLE7) and ETV6/ETV7 by phosphorylation.
MAPK1/MAPK3 phosphorylates ETS1.
ETS1 induces expression of PROX1.
TLE3 group represses expression of NR2E1.
CIC represses expression of NR2E1.
ETV6/ETV7 represses expression of PROX1.
RASA1 inhibits KRAS.
ROS1 activates GRB2 and PTPN11/100471152 [PTPN11].
GRB2 activates SOS2/SOS1.
PTPN11/100471152 [PTPN11] activates GRB2.
SPRY2 inhibits GRB2.
SPRY2 activates RASA3.
RASA3 inhibits KRAS.
PPP2CA/PPP2CB dephosphorylates KSR2 and BRAF.
KSR2 binds YWHAB/YWHAQ/YWHAZ.
CNKSR2 activates BRAF.
CNKSR2 binds SAMD12/SAMD10.
IPO7 activates MAPK1/MAPK3.
XPO1 inhibits ETV6/ETV7.
SIAH1/100470415 [SIAH1]/117800494 [SIAH1] binds TBL1X/TBL1XR1.
SIAH1/100470415 [SIAH1]/117800494 [SIAH1] activates UBE2D3 group (UBE2D3, UBE2D2, UBE2D1, UBE2E1, UBE2E2).
FRK phosphorylates DOK2.
SRC phosphorylates DOK2.
TEC phosphorylates DOK2.
RREB1 inhibits JUN.
JUN induces expression of BMP2/BMP4, PFN1 group (PFN1, PFN4, PFN3, PFN2, 100471904 [PFN], 100482217 [PFN], 100482446 [PFN]) and DUSP10.
DUSP10 inhibits MAPK9/MAPK10/MAPK8 by dephosphorylation.
MAPK9/MAPK10/MAPK8 phosphorylates JUN.
MAPK9/MAPK10/MAPK8 inhibits ETV6/ETV7 by phosphorylation.
ETV6/ETV7 represses expression of BMP2/BMP4, PFN1 group and DUSP10.
RAC1 activates TNIK and MAP3K9.
TNIK phosphorylates MAP3K9 and MAP3K7.
TNIK binds TRAF6.
TRAF6 binds MAP3K7.
MAP3K7 phosphorylates MAP2K7 and MAP2K4.
MAP2K4 phosphorylates MAPK9/MAPK10/MAPK8.
MAP2K7 phosphorylates MAPK9/MAPK10/MAPK8.
MAP3K9 phosphorylates MAP2K7.
PPM1B inhibits MAP3K9 and MAP3K7 by dephosphorylation.
STRN/STRN3/STRN4 binds MAPK9/MAPK10/MAPK8, MAP2K7 and JUN.
CYLD activates TRAF6.
TAB2 binds TRAF6 and MAP3K7.
MAP3K4 phosphorylates MAP2K3.
MAP2K3 phosphorylates MAPK13 group (MAPK13, MAPK14, MAPK12, MAPK11).
MAPK13 group phosphorylates ATF2 and MEF2A.
MAPK13 group indirectly induces expression of TBX2.
ATF2 induces expression of 100469477 [DUOX].
MEF2A induces expression of SOD2.
MAP3K5 phosphorylates MAP2K3.
MAP3K7 phosphorylates MAP2K3.
MAP3K9 phosphorylates MAP2K3.
BMP2/BMP4 activates BMPR1B.
BMPR1B acts indirectly on MAPK13 group.

## Genes
ETS1 (100469300): protein C-ets-1 isoform X3 [K02678]
SOS2 (100474396): son of sevenless homolog 2 (Drosophila) [K03099]
SOS1 (100482526): son of sevenless homolog 1 (Drosophila) [K03099]
TRAF6 (100483216): TNF receptor-associated factor 6-like [K03175; EC 2.3.2.27]
ETV6 (100478095): transcription factor ETV6 isoform X1 [K03211]
ETV7 (100479305): transcription factor ETV7 isoform X1 [K03211]
RASA1 (100465811): ras GTPase-activating protein 1-like [K04352]
GRB2 (100468916): growth factor receptor-bound protein 2-like [K04364]
BRAF (100469346): v-raf murine sarcoma viral oncogene homolog B1 [K04365; EC 2.7.11.1]
MAP2K1 (100478039): mitogen-activated protein kinase kinase 1 [K04368; EC 2.7.12.2]
MAPK1 (100470035): mitogen-activated protein kinase 1-like [K04371; EC 2.7.11.24]
MAPK3 (100472388): mitogen-activated protein kinase 3-like [K04371; EC 2.7.11.24]
PPP2CA (100464293): serine/threonine-protein phosphatase 2A catalytic subunit alpha isoform-like [K04382; EC 3.1.3.16]
PPP2CB (100473021): serine/threonine-protein phosphatase 2A catalytic subunit beta isoform-like [K04382; EC 3.1.3.16]
RAC1 (100465648): ras-related C3 botulinum toxin substrate 1 [K04392]
TAB2 (100468085): TGF-beta-activated kinase 1 and MAP3K7-binding protein 2-like [K04404]
MAP3K9 (100472044): mitogen-activated protein kinase kinase kinase 9 isoform X1 [K04417; EC 2.7.11.25]
MAP3K5 (100475304): mitogen-activated protein kinase kinase kinase 5 [K04426; EC 2.7.11.25]
MAP3K7 (100466506): mitogen-activated protein kinase kinase kinase 7 [K04427; EC 2.7.11.25]
MAP3K4 (100465667): mitogen-activated protein kinase kinase kinase 4-like [K04428; EC 2.7.11.25]
MAP2K4 (100475919): dual specificity mitogen-activated protein kinase kinase 4-like [K04430; EC 2.7.12.2]
MAP2K7 (100475975): dual specificity mitogen-activated protein kinase kinase 7-like [K04431; EC 2.7.12.2]
MAP2K3 (100476678): mitogen-activated protein kinase kinase 3 [K04432; EC 2.7.12.2]
MAPK9 (100477600): mitogen-activated protein kinase 9 [K04440; EC 2.7.11.24]
MAPK10 (100477951): mitogen-activated protein kinase 10 [K04440; EC 2.7.11.24]
MAPK8 (100482196): mitogen-activated protein kinase 8 [K04440; EC 2.7.11.24]
MAPK13 (100465223): mitogen-activated protein kinase 13-like [K04441; EC 2.7.11.24]
MAPK14 (100465476): mitogen-activated protein kinase 14-like [K04441; EC 2.7.11.24]
MAPK12 (100480235): mitogen-activated protein kinase 12-like [K04441; EC 2.7.11.24]
MAPK11 (100480483): mitogen-activated protein kinase 11-like [K04441; EC 2.7.11.24]
JUN (100483834): transcription factor AP-1-like [K04448]
ATF2 (100474135): activating transcription factor 2 [K04450]
PPM1B (100467132): protein phosphatase, Mg2+/Mn2+ dependent, 1B [K04461; EC 3.1.3.16]
TLE3 (100471789): transducin-like enhancer protein 3 isoform X1 [K04497]
TLE1 (100472308): transducin-like enhancer protein 1 [K04497]
TLE4 (100472807): transducin-like enhancer protein 4 isoform X1 [K04497]
TLE6 (100473712): transducin-like enhancer protein 6 isoform X1 [K04497]
TLE2 (100473961): transducin-like enhancer protein 2 isoform X1 [K04497]
TLE7 (109489895): transducin-like enhancer protein 7 [K04497]
SIAH1 (100465948): e3 ubiquitin-protein ligase SIAH1-like [K04506; EC 2.3.2.27]
100470415: E3 ubiquitin-protein ligase SIAH1-like [K04506; EC 2.3.2.27]
117800494: E3 ubiquitin-protein ligase SIAH1-like [K04506; EC 2.3.2.27]
TBL1X (100470467): transducin (beta)-like 1X-linked [K04508]
TBL1XR1 (100483061): transducin (beta)-like 1 X-linked receptor 1 [K04508]
SOD2 (100479008): superoxide dismutase [Mn] [K04564; EC 1.15.1.1]
BMP2 (100465860): bone morphogenetic protein 2 [K04662]
BMP4 (100477715): bone morphogenetic protein 4-like [K04662]
ROS1 (100478598): proto-oncogene tyrosine-protein kinase ROS [K05088; EC 2.7.10.1]
SRC (100474271): v-src sarcoma (Schmidt-Ruppin A-2) viral oncogene homolog (avian) [K05704; EC 2.7.10.2]
PFN1 (100466871): profilin-1-like [K05759]
100471904: profilin-2-like [K05759]
PFN4 (100472573): profilin-4-like [K05759]
PFN3 (100475516): profilin-3-like [K05759]
100482217: profilin-1 [K05759]
100482446: uncharacterized LOC100482446 [K05759]
PFN2 (109490262): profilin-2 [K05759]
SHC3 (100468080): SHC (Src homology 2 domain containing) transforming protein 3 [K06279]
SHC4 (100475137): SHC (Src homology 2 domain containing) family, member 4 [K06279]
SHC2 (100480694): SHC (Src homology 2 domain containing) transforming protein 2 [K06279]
SHC1 (100480856): SHC (Src homology 2 domain containing) transforming protein 1 [K06279]
UBE2D3 (100468153): ubiquitin-conjugating enzyme E2 D3-like [K06689; EC 2.3.2.23]
UBE2D2 (100468719): uncharacterized LOC100468719 [K06689; EC 2.3.2.23]
UBE2D1 (100479205): ubiquitin-conjugating enzyme E2 D1-like [K06689; EC 2.3.2.23]
UBE2E1 (100480691): ubiquitin-conjugating enzyme E2 E1-like [K06689; EC 2.3.2.23]
UBE2E2 (100481435): ubiquitin-conjugating enzyme E2 E2-like [K06689; EC 2.3.2.23]
PTPN11 (100468867): protein tyrosine phosphatase, non-receptor type 11 [K07293; EC 3.1.3.48]
100471152: LOW QUALITY PROTEIN: tyrosine-protein phosphatase non-receptor type 11-like [K07293; EC 3.1.3.48]
TEC (100463806): tec protein tyrosine kinase [K07364; EC 2.7.10.2]
KRAS (100483919): GTPase KRas-like [K07827]
NR2E1 (100478570): nuclear receptor subfamily 2 group E member 1 isoform X1 [K08545]
CYLD (100467467): cylindromatosis (turban tumor syndrome) [K08601; EC 3.4.19.12]
TNIK (100477906): TRAF2 and NCK-interacting protein kinase isoform X1 [K08840; EC 2.7.11.1]
FRK (100471968): tyrosine-protein kinase FRK isoform X2 [K08892; EC 2.7.10.2]
MEF2A (100465529): myocyte-specific enhancer factor 2A isoform X1 [K09260]
TBX2 (100466179): T-box transcription factor TBX2 [K10176]
RASA3 (100478760): Ras GTPase-activating protein 3 [K12380]
100469477: LOW QUALITY PROTEIN: dual oxidase 2 [K13411; EC 1.6.3.1, 1.11.1.-]
BMPR1B (100467049): bone morphogenetic protein receptor, type IB [K13578; EC 2.7.11.30]
XPO1 (100466522): exportin-1-like [K14290]
YWHAB (100466234): 14-3-3 protein beta/alpha-like [K16197]
YWHAQ (100483021): 14-3-3 protein theta-like [K16197]
YWHAZ (100484483): 14-3-3 protein zeta/delta-like [K16197]
SPRY2 (100465410): sprouty homolog 2 (Drosophila) [K17383]
CNKSR2 (100466544): connector enhancer of kinase suppressor of ras 2 isoform X1 [K17536]
STRN (100468899): striatin [K17608]
STRN3 (100472503): striatin-3 isoform X1 [K17608]
STRN4 (100475329): striatin-4 isoform X2 [K17608]
KSR2 (100472213): kinase suppressor of Ras 2 isoform X1 [K18529; EC 2.7.11.1]
RREB1 (100479054): ras-responsive element-binding protein 1 isoform X1 [K20210]
PROX1 (100466739): prospero homeobox protein 1 isoform X2 [K20211]
DUSP10 (100478038): dual specificity phosphatase 10 [K20216; EC 3.1.3.16, 3.1.3.48]
IPO7 (100474368): importin-7 [K20223]
CIC (100478852): protein capicua homolog [K20225]
DOK2 (100474785): docking protein 2 isoform X3 [K20234]
SAMD12 (100465511): sterile alpha motif domain-containing protein 10/12 [K28209]
SAMD10 (100465777): sterile alpha motif domain-containing protein 10/12 [K28209]
